# Photosynthesis > photophosphorylation > photosystem I > assembly and maintenance > assembly factor (PSA2)

Organism: Utricularia gibba
Source: MapMan bin assignment (PLAZA 5.0)

Genes assigned to this bin (1):
- unitig_747.g21415

Identifier: 1.1.4.3.7
Parent bin: Photosynthesis > photophosphorylation > photosystem I > assembly and maintenance
